Ubiquinone biosynthesis in Eremothecium cymbalariae DBVPG#7215

Class: Cofactor biosynthesis. Proteins placed by automatic annotation (unreviewed entries).

Member: 2-methoxy-6-polyprenyl-1,4-benzoquinol methylase (EC 2.1.1.201). Genes: COQ5 (Ecym_4604, G8JSB2)
  a 2-methoxy-6-(all-trans-polyprenyl)benzene-1,4-diol + S-adenosyl-L-methionine = a 5-methoxy-2-methyl-3-(all-trans-polyprenyl)benzene-1,4-diol + S-adenosyl-L-homocysteine + H(+) [RHEA:28286]
Member: 3-demethylubiquinol 3-O-methyltransferase (EC 2.1.1.64); polyprenyldihydroxybenzoate methyltransferase (EC 2.1.1.114). Genes: COQ3 (Ecym_2788, G8JQ23)
  a 3-demethylubiquinol + S-adenosyl-L-methionine = a ubiquinol + S-adenosyl-L-homocysteine + H(+) [RHEA:44380]
  a 3-demethylubiquinone + S-adenosyl-L-methionine = a ubiquinone + S-adenosyl-L-homocysteine [RHEA:81215]
  a 3,4-dihydroxy-5-(all-trans-polyprenyl)benzoate + S-adenosyl-L-methionine = a 4-hydroxy-3-methoxy-5-(all-trans-polyprenyl)benzoate + S-adenosyl-L-homocysteine + H(+) [RHEA:44452]
Member: 4-hydroxybenzoate polyprenyltransferase (EC 2.5.1.39). Genes: COQ2 (Ecym_2520, G8JQ83)
  an all-trans-polyprenyl diphosphate + 4-hydroxybenzoate = a 4-hydroxy-3-(all-trans-polyprenyl)benzoate + diphosphate [RHEA:44504]
Member: 3-demethoxyubiquinol 3-hydroxylase (EC 1.14.99.60). Genes: COQ7 (Ecym_4516, G8JU50)
  a 5-methoxy-2-methyl-3-(all-trans-polyprenyl)benzene-1,4-diol + AH2 + O2 = a 3-demethylubiquinol + A + H2O [RHEA:50908]
Member: 4-hydroxy-3-methoxy-5-polyprenylbenzoate decarboxylase (EC 4.1.1.130). Genes: COQ4 (Ecym_4156, G8JT80)
  a 4-hydroxy-3-methoxy-5-(all-trans-polyprenyl)benzoate + H(+) = a 2-methoxy-6-(all-trans-polyprenyl)phenol + CO2 [RHEA:81179]
Member: 4-hydroxy-3-polyprenylbenzoate 5-hydroxylase (EC 1.14.15.45); 2-methoxy-6-polyprenylphenol 4-hydroxylase (EC 1.14.15.46). Genes: COQ6 (Ecym_1120, G8JML9)
  a 4-hydroxy-3-(all-trans-polyprenyl)benzoate + 2 reduced [2Fe-2S]-[ferredoxin] + O2 + 2 H(+) = a 3,4-dihydroxy-5-(all-trans-polyprenyl)benzoate + 2 oxidized [2Fe-2S]-[ferredoxin] + H2O [RHEA:81195]
  a 2-methoxy-6-(all-trans-polyprenyl)phenol + 2 reduced [2Fe-2S]-[ferredoxin] + O2 + 2 H(+) = a 2-methoxy-6-(all-trans-polyprenyl)benzene-1,4-diol + 2 oxidized [2Fe-2S]-[ferredoxin] + H2O [RHEA:81183]
Other members. Genes: Ecym_4722 (G8JSM0)
